Ureide biosynthesis

Organism: Capsella rubella
Source: Plant Reactome R-CRU-1119407; GO: ureide biosynthetic process (GO:0010137)

Inferred computationally, by protein orthology, from the curated rice pathway; names of forms and residue numbers follow that pathway's proteins.

Parent pathway: Nucleotide metabolism

Steps (the source gives no order):

Step 1. IMP dehydrogenase
Equation: H2O + NAD+ [plastid stroma] + IMP [plastid stroma] -> NADH [plastid stroma] + XMP [plastid stroma]
Catalyst: Homologues of CBS domain containing protein [plastid], IMP dehydrogenase activity (EC 1.1.1.205)
Where:
  XMP = 5'-xanthylate(2-)
  Homologues of CBS domain containing protein = any of Carubv10028072m, Carubv10028624m

Step 2. IMP dehydrogenase
Equation: H2O + NAD+ [peroxisomal matrix] + IMP [peroxisomal matrix] -> NADH [peroxisomal matrix] + XMP [peroxisomal matrix]
Catalyst: Homologues of CBS domain containing protein [peroxisomal matrix], IMP dehydrogenase activity (EC 1.1.1.205)

Step 3. Xanthine dehydrogenase
Equation: H2O + NAD+ [cytosol] + xanthine [cytosol] -> H+ [cytosol] + NADH [cytosol] + urate [cytosol]
Catalyst: Carubv10004017m [cytosol], xanthine dehydrogenase activity (EC 1.17.1.4)
Where:
  xanthine = 9H-xanthine
  urate = 7,9-dihydro-1H-purine-2,6,8(3H)-trione

Step 4. Hydroxyisourate hydrolase
Equation: H2O + 5-hydroxyisouric acid [peroxisomal matrix] -> 5-hydroxy-2-oxo-4-ureido-2,5-dihydro-1H imidazole-5-carboxylate [peroxisomal matrix]
Catalyst: Carubv10027998m [peroxisomal matrix], hydroxyisourate hydrolase activity (EC 3.5.2.17)

Genes (6): Carubv10004017m, Carubv10008910m, Carubv10020175m, Carubv10027998m, Carubv10028072m, Carubv10028624m